MapMan bin: Multi-process regulation > circadian clock system > time-of-day-dependent expressed repressor (PRR)
Species: Allium sativum
Database: MapMan bin assignment (PLAZA 5.0)
Identifier: 27.1.4
Parent bin: Multi-process regulation > circadian clock system

Genes assigned to this bin (2):
- Asa8G04664
- Asa6G00127
